AGORA2 Lactobacillus amylovorus 30SC: Respiration
Organism: Lactobacillus amylovorus 30SC
8 reactions and 12 genes.
Reactions are grouped by the subsystem they have in other AGORA2 strains.

- ADP [cytoplasm] + 4 H+ [extracellular] + phosphate [cytoplasm] -> ATP [cytoplasm] + H2O [cytoplasm] + 3 H+ [cytoplasm]. ATP synthase (four protons for one ATP) (EC 3.6.3.14), encoded by LAC30SC_RS04005 and LAC30SC_RS03995 and unknown gene and LAC30SC_RS03985 and LAC30SC_RS03990 and unknown genes and LAC30SC_RS04000. MetaNetX MNXR81785.
- 2 Fe2+ + H+ + NAD+ <-> 2 Fe3+ + NADH in the cytoplasm. Fe2 NAD oxidoreductase, encoded by LAC30SC_RS06685 or LAC30SC_RS05570. MetaNetX MNXR7459.
- H+ + NADH + Riboflavin -> NAD+ + Reduced riboflavin in the cytoplasm. flavin reductase (NAD) (EC 1.5.1.36, 1.5.1.41), encoded by LAC30SC_RS07260. MetaNetX MNXR82867.
- Reduced ferredoxin + NADP+ <-> Oxidized ferredoxin + H+ + NADPH in the cytoplasm. ferredoxin oxidoreductase (EC 1.18.1.2), encoded by WP_013641549.1. MetaNetX MNXR2293.
- H+ + Menaquinone 8 + NADH -> Menaquinol 8 + NAD+ in the cytoplasm. NADH dehydrogenase (menaquinone-8 & 0 protons) (EC 1.6.5.3), encoded by LAC30SC_RS07860 or LAC30SC_RS05195. MetaNetX MNXR83428.
- H+ + NADH + Ubiquinone-8 -> NAD+ + Ubiquinol-8 in the cytoplasm. NADH dehydrogenase (ubiquinone-8 ) (EC 1.6.5.3), encoded by LAC30SC_RS07860 or LAC30SC_RS05195. MetaNetX MNXR83430.
- 2-Demethylmenaquinone 8 + H+ + NADH -> 2-Demethylmenaquinol 8 + NAD+ in the cytoplasm. NADH dehydrogenase (demethylmenaquinone-8 & 0 protons) (EC 1.6.5.3), encoded by LAC30SC_RS07860 or LAC30SC_RS05195. MetaNetX MNXR26765.
- Glycerol 3-phosphate + Chinone <-> Dihydroxyacetone phosphate + Hydroquinone in the cytoplasm. sn-glycerol 3-phosphate:quinone oxidoreductase, encoded by WP_013641660.1.